Pathway: Sphingolipid metabolism - Amycolatopsis carbonis
KEGG pathway acab00600
Organism: Amycolatopsis carbonis (Prokaryotes > Bacteria > Actinomycetota > Amycolatopsis)
The steps and any description are KEGG's general ones. This genome's genes are matched to them by orthology.
Class: Metabolism > Lipid metabolism

Reactions:
Sphingosine 1-phosphate => Ethanolamine phosphate. Sphingosine 1-phosphate <=> Ethanolamine phosphate + Hexadecenal (R06516, EC 4.1.2.27). Catalysed by sphinganine-1-phosphate aldolase: QRX50_31920.
Sphinganine 1-phosphate => Ethanolamine phosphate. Sphinganine 1-phosphate <=> Ethanolamine phosphate + Hexadecanal (R02464, EC 4.1.2.27). Catalysed by sphinganine-1-phosphate aldolase: QRX50_31920.
Digalactosylceramide => Galactosylceramide. Digalactosylceramide + H2O <=> Galactosylceramide + D-Galactose (R04019, EC 3.2.1.22). Catalysed by alpha-galactosidase: QRX50_00950, QRX50_09670, QRX50_16080, QRX50_47435.
Glucosylceramide => N-Acylsphingosine. Glucosylceramide + H2O <=> D-Glucose + N-Acylsphingosine (R01498, EC 3.2.1.45). Catalysed by glucosylceramidase: QRX50_13030, QRX50_30710, QRX50_38650.
Lactosylceramide => Glucosylceramide. Lactosylceramide + H2O <=> Glucosylceramide + D-Galactose (R03355, EC 3.2.1.23). Catalysed by beta-galactosidase: QRX50_30740, QRX50_33405.
Gangliotriaosylceramide-II3 sulfate => Lactosylceramide sulfate. Gangliotriaosylceramide-II3 sulfate + H2O <=> Lactosylceramide sulfate + N-Acetyl-D-galactosamine (R12963, EC 3.2.1.52). Catalysed by hexosaminidase: QRX50_13770, QRX50_27390.
GM4 => Galactosylceramide. Galactosylceramide + N-Acetylneuraminate <=> GM4 + H2O (R04018, EC 3.2.1.18). Catalysed by sialidase-1: QRX50_21505, QRX50_40255, QRX50_41530.
Globoside => alpha-D-Galactosyl-(1->4)-beta-D-galactosyl-(1->4)-beta-D-glucosyl-(1<->1)-ceramide. alpha-D-Galactosyl-(1->4)-beta-D-galactosyl-(1->4)-beta-D-glucosyl-(1<->1)-ceramide + N-Acetyl-D-galactosamine <=> Globoside + H2O (R04184, EC 3.2.1.52). Catalysed by hexosaminidase: QRX50_13770, QRX50_27390.
alpha-D-Galactosyl-(1->4)-beta-D-galactosyl-(1->4)-beta-D-glucosyl-(1<->1)-ceramide => Lactosylceramide. alpha-D-Galactosyl-(1->4)-beta-D-galactosyl-(1->4)-beta-D-glucosyl-(1<->1)-ceramide + H2O <=> D-Galactose + Lactosylceramide (R03618, EC 3.2.1.22). Catalysed by alpha-galactosidase: QRX50_00950, QRX50_09670, QRX50_16080, QRX50_47435.
N-Acetyl-D-galactosaminyl-(N-acetylneuraminyl)-D-galactosyl-D-glucosylceramide => GM3. N-Acetyl-D-galactosaminyl-(N-acetylneuraminyl)-D-galactosyl-D-glucosylceramide + H2O <=> GM3 + N-Acetyl-D-galactosamine (R04586, EC 3.2.1.52). Catalysed by hexosaminidase: QRX50_13770, QRX50_27390.
GM3 => Lactosylceramide. Lactosylceramide + N-Acetylneuraminate <=> GM3 + H2O (R03491, EC 3.2.1.18). Catalysed by sialidase-1: QRX50_21505, QRX50_40255, QRX50_41530.
GA2 => Lactosylceramide. GA2 + H2O <=> Lactosylceramide + N-Acetyl-D-galactosamine (R03492, EC 3.2.1.52). Catalysed by hexosaminidase: QRX50_13770, QRX50_27390.
D-Glucosylsphingosine => Sphingosine. D-Glucosylsphingosine + H2O <=> D-Glucose + Sphingosine (R13178, EC 3.2.1.45). Catalysed by glucosylceramidase: QRX50_13030, QRX50_30710, QRX50_38650.
